A KEGG organism pathway
Organism: Gimesia fumaroli (Prokaryotes > Bacteria > Planctomycetota > Gimesia)
Genes are placed on KEGG's reference pathway by orthology. The organism may not use every step.

Reaction sequence 1
(1) Pyruvate + Thiamin diphosphate => 2-(alpha-Hydroxyethyl)thiamine diphosphate. Pyruvate + Thiamin diphosphate <=> 2-(alpha-Hydroxyethyl)thiamine diphosphate + CO2 (R00014, EC 1.2.4.1). Catalysed by pyruvate dehydrogenase E1 component: aceE (Enr17x_36590).
(2) 2-(alpha-Hydroxyethyl)thiamine diphosphate + Enzyme N6-(lipoyl)lysine <=> [Dihydrolipoyllysine-residue acetyltransferase] S-acetyldihydrolipoyllysine + Thiamin diphosphate (R03270, EC 1.2.4.1). Catalysed by pyruvate dehydrogenase E1 component: aceE.
(3) [Dihydrolipoyllysine-residue acetyltransferase] S-acetyldihydrolipoyllysine => Acetyl-CoA + Enzyme N6-(dihydrolipoyl)lysine. Acetyl-CoA + Enzyme N6-(dihydrolipoyl)lysine <=> CoA + [Dihydrolipoyllysine-residue acetyltransferase] S-acetyldihydrolipoyllysine (R02569, EC 2.3.1.12). Catalysed by pyruvate dehydrogenase E2 component (dihydrolipoyllysine-residue acetyltransferase): aceF (Enr17x_36600).
  Alternative to steps 1-3: Pyruvate => Acetyl-CoA. Pyruvate + CoA + NAD+ <=> Acetyl-CoA + CO2 + NADH + H+ (R00209, EC 1.2.1.104). Catalysed by pyruvate dehydrogenase E1 component: aceE; dihydrolipoyl dehydrogenase: lpdA (Enr17x_36610), lpd (Enr17x_45550); pyruvate dehydrogenase E2 component (dihydrolipoyllysine-residue acetyltransferase): aceF.
(4) Enzyme N6-(dihydrolipoyl)lysine <=> Enzyme N6-(lipoyl)lysine. Enzyme N6-(dihydrolipoyl)lysine + NAD+ <=> Enzyme N6-(lipoyl)lysine + NADH + H+ (R07618, EC 1.8.1.4). Catalysed by dihydrolipoyl dehydrogenase: lpdA, lpd.

Reaction sequence 2
(1) Octanoyl-[acp] => [Lipoyl-carrier protein E2]-N6-octanoyl-L-lysine. Octanoyl-[acp] + Lipoyl-carrier protein E2 <=> [Lipoyl-carrier protein E2]-N6-octanoyl-L-lysine + Acyl-carrier protein (R12427, EC 2.3.1.181). Catalysed by lipoyl(octanoyl) transferase: lipB (Enr17x_43890).
(2) [Lipoyl-carrier protein E2]-N6-octanoyl-L-lysine => Enzyme N6-(dihydrolipoyl)lysine. [Lipoyl-carrier protein E2]-N6-octanoyl-L-lysine + [Fe-S] cluster scaffold protein carrying a [4Fe-4S]2+ cluster + 2 S-Adenosyl-L-methionine + 2 Reduced [2Fe-2S] ferredoxin + 8 H+ <=> Enzyme N6-(dihydrolipoyl)lysine + [Fe-S] cluster scaffold protein + 2 Hydrogen sulfide + 4 Fe2+ + 2 L-Methionine + 2 5'-Deoxyadenosine + 2 Oxidized [2Fe-2S] ferredoxin (R12423, EC 2.8.1.8). Catalysed by lipoyl synthase: lipA (Enr17x_43900).
(3) From the substrate of step 1: Octanoyl-[acp] => [Glycine cleavage system H]-N6-octanoyl-L-lysine. Octanoyl-[acp] + Glycine cleavage system H <=> [Glycine cleavage system H]-N6-octanoyl-L-lysine + Acyl-carrier protein (R12428, EC 2.3.1.181). Catalysed by lipoyl(octanoyl) transferase: lipB; lipoyl(octanoyl) transferase: lipM (Enr17x_12820).
(4) [Glycine cleavage system H]-N6-octanoyl-L-lysine => Dihydrolipoylprotein. [Glycine cleavage system H]-N6-octanoyl-L-lysine + [Fe-S] cluster scaffold protein carrying a [4Fe-4S]2+ cluster + 2 S-Adenosyl-L-methionine + 2 Reduced [2Fe-2S] ferredoxin + 8 H+ <=> Dihydrolipoylprotein + [Fe-S] cluster scaffold protein + 2 Hydrogen sulfide + 4 Fe2+ + 2 L-Methionine + 2 5'-Deoxyadenosine + 2 Oxidized [2Fe-2S] ferredoxin (R12424, EC 2.8.1.8). Catalysed by lipoyl synthase: lipA.

Reaction sequence 3
(1) Glycine + Lipoylprotein <=> [Protein]-S8-aminomethyldihydrolipoyllysine + CO2 (R03425, EC 1.4.4.2). Catalysed by glycine cleavage system P protein (glycine dehydrogenase) subunit 1: gcvPA (Enr17x_12840); glycine cleavage system P protein (glycine dehydrogenase) subunit 2: gcvPB (Enr17x_12830).
(2) [Protein]-S8-aminomethyldihydrolipoyllysine + Tetrahydrofolate <=> Dihydrolipoylprotein + 5,10-Methylenetetrahydrofolate + Ammonia (R04125, EC 2.1.2.10). Catalysed by glycine cleavage system T protein (aminomethyltransferase): gcvT_1 (Enr17x_13580).
(3) Dihydrolipoylprotein <=> Lipoylprotein. Dihydrolipoylprotein + NAD+ <=> Lipoylprotein + NADH + H+ (R03815, EC 1.8.1.4). Catalysed by dihydrolipoyl dehydrogenase: lpdA, lpd.
(4) From the substrate of step 2: Glycine + Tetrahydrofolate => Ammonia + 5,10-Methylenetetrahydrofolate. Glycine + Tetrahydrofolate + NAD+ <=> 5,10-Methylenetetrahydrofolate + Ammonia + CO2 + NADH + H+ (R01221, EC 1.4.1.27). Catalysed by glycine cleavage system P protein (glycine dehydrogenase) subunit 1: gcvPA; glycine cleavage system P protein (glycine dehydrogenase) subunit 2: gcvPB; dihydrolipoyl dehydrogenase: lpdA, lpd; glycine cleavage system T protein (aminomethyltransferase): gcvT_1; glycine cleavage system H protein: gcvH_1 (Enr17x_12850), gcvH_2 (Enr17x_47490).

Further reactions
  2-Oxoglutarate + Thiamin diphosphate => 3-Carboxy-1-hydroxypropyl-ThPP. 2-Oxoglutarate + Thiamin diphosphate <=> 3-Carboxy-1-hydroxypropyl-ThPP + CO2 (R00621, EC 1.2.4.2). Catalysed by 2-oxoglutarate dehydrogenase E1 component: sucA (Enr17x_40590).
  3-Carboxy-1-hydroxypropyl-ThPP + Enzyme N6-(lipoyl)lysine <=> [Dihydrolipoyllysine-residue succinyltransferase] S-succinyldihydrolipoyllysine + Thiamin diphosphate (R03316, EC 1.2.4.2). Catalysed by 2-oxoglutarate dehydrogenase E1 component: sucA.
  [Dihydrolipoyllysine-residue succinyltransferase] S-glutaryldihydrolipoyllysine => Enzyme N6-(dihydrolipoyl)lysine + Glutaryl-CoA. Glutaryl-CoA + Enzyme N6-(dihydrolipoyl)lysine <=> CoA + [Dihydrolipoyllysine-residue succinyltransferase] S-glutaryldihydrolipoyllysine (R02571, EC 2.3.1.61). Catalysed by 2-oxoglutarate dehydrogenase E2 component (dihydrolipoamide succinyltransferase): sucB (Enr17x_45540).
  [Dihydrolipoyllysine-residue succinyltransferase] S-succinyldihydrolipoyllysine => Succinyl-CoA + Enzyme N6-(dihydrolipoyl)lysine. Succinyl-CoA + Enzyme N6-(dihydrolipoyl)lysine <=> CoA + [Dihydrolipoyllysine-residue succinyltransferase] S-succinyldihydrolipoyllysine (R02570, EC 2.3.1.61). Catalysed by 2-oxoglutarate dehydrogenase E2 component (dihydrolipoamide succinyltransferase): sucB.
  (R)-Lipoate => Lipoyl-AMP. ATP + (R)-Lipoate <=> Diphosphate + Lipoyl-AMP (R07770, EC 6.3.1.20). Catalysed by lipoate---protein ligase: lplA (Enr17x_45560).
  Octanoic acid => [Lipoyl-carrier protein E2]-N6-octanoyl-L-lysine. ATP + Octanoic acid + Lipoyl-carrier protein E2 <=> [Lipoyl-carrier protein E2]-N6-octanoyl-L-lysine + AMP + Diphosphate (R12429, EC 6.3.1.20). Catalysed by lipoate---protein ligase: lplA.
  (R)-Lipoate => Lipoylprotein. ATP + (R)-Lipoate + Glycine cleavage system H <=> Lipoylprotein + AMP + Diphosphate (R12433, EC 6.3.1.20). Catalysed by lipoate---protein ligase: lplA.
  Dihydrolipoate => Dihydrolipoyl-AMP. ATP + Dihydrolipoate <=> Dihydrolipoyl-AMP + Diphosphate (R12434). Catalysed by lipoate---protein ligase: lplA.
  (R)-Lipoate => Enzyme N6-(lipoyl)lysine. ATP + (R)-Lipoate + Lipoyl-carrier protein E2 <=> Enzyme N6-(lipoyl)lysine + AMP + Diphosphate (R12449, EC 6.3.1.20). Catalysed by lipoate---protein ligase: lplA.

The pathway described above: Lipoic acid metabolism - Gimesia fumaroli
KEGG pathway gfm00785
Class: Metabolism > Metabolism of cofactors and vitamins

Modules complete in this genome
  Glycine cleavage system (M00621)
  Pyruvate oxidation, pyruvate => acetyl-CoA (M00307)
  Lipoic acid biosynthesis, plants and bacteria, octanoyl-ACP => dihydrolipoyl-E2/H (M00881)
